Organism: Phyllostachys edulis
Source: MapMan bin assignment (PLAZA 5.0)

Genes assigned to this bin (1):
- PH02Gene19051

MapMan bin: Cell cycle organisation > mitosis and meiosis > meiotic recombination > meiotic crossover > class I interference-sensitive crossover pathway > accessory protein (BVF1)
Identifier: 13.3.5.5.1.9
Parent bin: Cell cycle organisation > mitosis and meiosis > meiotic recombination > meiotic crossover > class I interference-sensitive crossover pathway
